Carbohydrate-active enzymes of one genome, by CAZy family (locus or protein name [GenBank protein]).
Glycoside Hydrolases (GH) in 65 proteins; GlycosylTransferases (GT) in 50 proteins; Polysaccharide Lyases (PL) in 1 proteins; Carbohydrate Esterases (CE) in 4 proteins; Carbohydrate-Binding Modules (CBM) in 13 proteins

GH1 (7): QLY91_009295 [XSF77348.1]; QLY91_006775 [XSF76885.1]; QLY91_006770 [XSF76884.1]; QLY91_002630 [XSF76122.1]; QLY91_016190 [XSF74920.1]; QLY91_016025 [XSF74890.1]; QLY91_020255 [XSF77742.1]
GH2 (2): QLY91_010210 [XSF77579.1]; QLY91_004205 [XSF76408.1]
GH3 (3): QLY91_008785 [XSF77262.1]; QLY91_013300 (BglX) [XSF74391.1]; QLY91_008145 (NagZ) [XSF77141.1]
GH4 (3): QLY91_014835 [XSF77620.1]; QLY91_019800 [XSF75599.1]; QLY91_008745 [XSF77254.1]
GH8 (1): QLY91_019025 (BcsZ) [XSF75457.1]
GH13 (7): QLY91_020150 (TreY) [XSF77722.1]; QLY91_017000 (TreC) [XSF75075.1]; QLY91_009910 [XSF77467.1]; QLY91_000660 [XSF75779.1]; QLY91_006015 [XSF76748.1]; QLY91_010965 [XSF73972.1]; QLY91_006010 [XSF76747.1]
GH15 (1): QLY91_004310 [XSF76429.1]
GH18+CBM5 (1): QLY91_003050 [XSF76199.1]
GH19+CBM73 (1): QLY91_003790 [XSF76336.1]
GH20 (1): QLY91_006265 [XSF76791.1]
GH23 (4): QLY91_011630 (EmtA) [XSF74089.1]; QLY91_016760 (MltC) [XSF77636.1]; QLY91_014985 (MltF) [XSF74710.1]; QLY91_002910 (SltY) [XSF76174.1]
GH23+CBM50+CBM50 (1): QLY91_003925 (MltD) [XSF76357.1]
GH24 (3): QLY91_009155 (fragment) [XSF77574.1]; QLY91_002415 [XSF76084.1]; QLY91_005520 [XSF76657.1]
GH31 (3): QLY91_000650 (YicI) [XSF75777.1]; QLY91_000175 [XSF75686.1]; QLY91_006935 [XSF76917.1]
GH32 (1): QLY91_002125 [XSF76027.1]
GH36 (1): QLY91_019350 [XSF75518.1]
GH37 (2): QLY91_010215 [XSF73825.1]; QLY91_011610 (TreA) [XSF74085.1]
GH42 (1): QLY91_002580 [XSF76112.1]
GH43 (1): QLY91_003450 [XSF77524.1]
GH51 (1): QLY91_009655 [XSF77418.1]
GH53 (1): QLY91_002575 [XSF76111.1]
GH65 (1): QLY91_010930 [XSF73965.1]
GH73 (2): QLY91_008005 (FlgJ) [XSF77113.1]; QLY91_009135 [XSF77573.1]
GH77 (1): QLY91_018595 (MalQ) [XSF75372.1]
GH88 (1): QLY91_007110 [XSF76951.1]
GH102 (1): QLY91_015885 (MltA) [XSF74865.1]
GH103 (1): QLY91_015555 (MltB) [XSF74802.1]
GH105 (1): QLY91_012140 [XSF74184.1]
GH108 (1): QLY91_003040 [XSF76197.1]
GH154 (1): QLY91_007120 [XSF76953.1]
GH186 (2): QLY91_007855 (MdoG) [XSF77560.1]; QLY91_010605 [XSF73900.1]
GHnc (2): QLY91_000665 [XSF75780.1]; QLY91_019785 [XSF75596.1]
GT1 (1): QLY91_016675 [XSF75012.1]
GT2 (13): QLY91_010180 [XSF73819.1]; QLY91_019035 (BcsA) [XSF75459.1]; QLY91_000460 [XSF75742.1]; QLY91_013055 (WcaE) [XSF74345.1]; QLY91_007860 (MdoH) [XSF77085.1]; QLY91_012955 [XSF74325.1]; QLY91_012980 [XSF74330.1]; QLY91_013075 (WcaA) [XSF74348.1]; QLY91_000390 [XSF75729.1]; QLY91_002875 [XSF76167.1]; QLY91_005680 [XSF76688.1]; QLY91_000375 [XSF75726.1]; QLY91_000595 [XSF75767.1]
GT4 (7): QLY91_000415 [XSF75733.1]; QLY91_013030 (WcaI) [XSF74340.1]; QLY91_013000 (WcaL) [XSF74334.1]; QLY91_000395 [XSF77495.1]; QLY91_000425 [XSF75735.1]; QLY91_000400 [XSF75730.1]; QLY91_013065 (WcaC) [XSF74347.1]
GT5 (1): QLY91_018645 (GlgA) [XSF75382.1]
GT9 (4): QLY91_000430 (RfaC) [XSF75736.1]; QLY91_000385 [XSF75728.1]; QLY91_000405 (RfaQ) [XSF75731.1]; QLY91_000435 (RfaF) [XSF75737.1]
GT14 (1): QLY91_012960 [XSF74326.1]
GT19 (1): QLY91_003770 (LpxB) [XSF76332.1]
GT20 (2): QLY91_012260 (OtsA) [XSF74207.1]; QLY91_018895 [XSF75431.1]
GT26 (1): QLY91_001010 (WecG) [XSF77502.1]
GT28 (1): QLY91_003350 (MurG) [XSF76256.1]
GT30 (1): QLY91_000380 (WaaA) [XSF75727.1]
GT35 (2): QLY91_018600 (MalP) [XSF75373.1]; QLY91_018640 (GlgP) [XSF75381.1]
GT41 (1): QLY91_012470 [XSF74243.1]
GT51 (4): QLY91_014820 (PbpC) [XSF74678.1]; QLY91_001780 (MtgA) [XSF75963.1]; QLY91_003620 (MrcB) [XSF76303.1]; QLY91_018495 (MrcA) [XSF75352.1]
GT56 (1): QLY91_001000 [XSF75836.1]
GT60 (1): QLY91_005785 [XSF76705.1]
GT107+GT107 (1): QLY91_002890 [XSF76170.1]
GT112 (1): QLY91_008865 [XSF77276.1]
GT119 (2): QLY91_006090 (MrdB) [XSF76763.1]; QLY91_003345 (FtsW) [XSF76255.1]
GT120 (1): QLY91_001005 (WzyE) [XSF75837.1]
GT121 (2): QLY91_017150 [XSF75103.1]; QLY91_000420 [XSF75734.1]
GTnc (1): QLY91_005620 [XSF76676.1]
PL22 (1): QLY91_016090 [XSF74903.1]
CE8 (1): QLY91_006630 [XSF76856.1]
CE9 (1): QLY91_006235 (NagA) [XSF76785.1]
CE11 (1): QLY91_003380 (LpxC) [XSF76262.1]
CBM34+GH13 (1): QLY91_004625 (MalZ) [XSF76490.1]
CBM48+CEnc (1): QLY91_019995 [XSF77657.1]
CBM48+GH13 (3): QLY91_020155 (GlgX) [XSF77723.1]; QLY91_020145 (TreZ) [XSF77721.1]; QLY91_018655 (GlgX) [XSF75384.1]
CBM50 (4): QLY91_012015 (MepM) [XSF74161.1]; QLY91_015645 (NlpD) [XSF74819.1]; QLY91_016125 (ActS) [XSF74909.1]; QLY91_012090 (LysM) [XSF74175.1]
CBMnc+GH13 (1): QLY91_018660 (GlgB) [XSF75385.1]

This is Cronobacter malonaticus MOD1-E265.